Organism: Panagrellus redivivus. Proteins placed by automatic annotation (unreviewed entries).

Sub-pathway: 7,8-dihydroneopterin triphosphate from GTP
Step 1 of 1: GTP cyclohydrolase I (EC 3.5.4.16). Genes: A0A7E4USI3
  GTP + H2O = 7,8-dihydroneopterin 3'-triphosphate + formate + H(+) [RHEA:17473]

Pathway: 7,8-dihydroneopterin triphosphate biosynthesis (cofactor biosynthesis) in Panagrellus redivivus.
